Organism: Streptomyces subrutilus. Proteins placed by automatic annotation (unreviewed entries).

Sub-pathway: (R)-pantoate from 3-methyl-2-oxobutanoate
Step 1 of 2: 3-methyl-2-oxobutanoate hydroxymethyltransferase (EC 2.1.2.11). Genes: panB (BGK67_10890, A0A1E5PQE5), panB (CP968_23480, A0A5P2UVS6)
  (6R)-5,10-methylene-5,6,7,8-tetrahydrofolate + 3-methyl-2-oxobutanoate + H2O = 2-dehydropantoate + (6S)-5,6,7,8-tetrahydrofolate [RHEA:11824]

Sub-pathway: beta-alanine from L-aspartate
Step 1 of 1: aspartate 1-decarboxylase (EC 4.1.1.11). Genes: panD (BGK67_27810, A0A1E5PYK5), panD (CP968_05605, A0A5P2UF37), panD (CP968_30920, A0A5P2UUT9)
  L-aspartate + H(+) = beta-alanine + CO2 [RHEA:19497]

Sub-pathway: (R)-pantothenate from (R)-pantoate and beta-alanine
Step 1 of 1: pantoate--beta-alanine ligase (AMP-forming) (EC 6.3.2.1). Genes: panC (BGK67_15345, A0A1E5PSQ6), panC (CP968_15105, A0A5P2UJU8)
  (R)-pantoate + beta-alanine + ATP = (R)-pantothenate + AMP + diphosphate + H(+) [RHEA:10912]

Pathway: (R)-pantothenate biosynthesis (cofactor biosynthesis) in Streptomyces subrutilus.
